Ubiquinone biosynthesis in Burkholderia ambifaria AMMD

Class: Cofactor biosynthesis. Proteins placed by automatic annotation (unreviewed entries).

Member: 4-hydroxy-3-polyprenylbenzoate decarboxylase (EC 4.1.1.98). Genes: ubiD (Bamb_0811, Q0BHK3)
  a 4-hydroxy-3-(all-trans-polyprenyl)benzoate + H(+) = a 2-(all-trans-polyprenyl)phenol + CO2 [RHEA:41680]
Other members. Genes: ubiK (Bamb_2922, Q0BBJ5), ubiJ (Bamb_2781, Q0BBY6), ubiB (Bamb_2780, Q0BBY7), Bamb_0587 (Q0BI77), Bamb_0430 (Q0BIN4)
